UMP biosynthesis via de novo pathway in Jiangella alkaliphila

Class: Pyrimidine metabolism. Proteins placed by automatic annotation (unreviewed entries).

Sub-pathway: (S)-dihydroorotate from bicarbonate
Step 1 of 3: carbamoyl-phosphate synthase (glutamine-hydrolyzing) (EC 6.3.5.5); glutaminase (EC 3.5.1.2). Genes: carA (SAMN04488563_3984, A0A1H2KLP4)
  hydrogencarbonate + L-glutamine + 2 ATP + H2O = carbamoyl phosphate + L-glutamate + 2 ADP + phosphate + 2 H(+) [RHEA:18633]
  L-glutamine + H2O = L-glutamate + NH4(+) [RHEA:15889]
Step 1 of 3: carbamoyl-phosphate synthase (glutamine-hydrolyzing) (EC 6.3.5.5); carbamoyl-phosphate synthase (ammonia) (EC 6.3.4.16). Genes: carB (SAMN04488563_3985, A0A1H2KLY8)
  hydrogencarbonate + L-glutamine + 2 ATP + H2O = carbamoyl phosphate + L-glutamate + 2 ADP + phosphate + 2 H(+) [RHEA:18633]
  hydrogencarbonate + NH4(+) + 2 ATP = carbamoyl phosphate + 2 ADP + phosphate + 2 H(+) [RHEA:18029]
Step 2 of 3: aspartate carbamoyltransferase (EC 2.1.3.2). Genes: pyrB (SAMN04488563_3982, A0A1H2KLJ1)
  carbamoyl phosphate + L-aspartate = N-carbamoyl-L-aspartate + phosphate + H(+) [RHEA:20013]
Step 3 of 3: dihydroorotase (EC 3.5.2.3). Genes: pyrC (SAMN04488563_3983, A0A1H2KLJ3)
  (S)-dihydroorotate + H2O = N-carbamoyl-L-aspartate + H(+) [RHEA:24296]

Sub-pathway: orotate from (S)-dihydroorotate (quinone route)
Step 1 of 1: dihydroorotate dehydrogenase (quinone) (EC 1.3.5.2). Genes: pyrD (SAMN04488563_3986, A0A1H2KLR0)
  (S)-dihydroorotate + a quinone = orotate + a quinol [RHEA:30187]

Sub-pathway: UMP from orotate
Step 1 of 2: orotate phosphoribosyltransferase (EC 2.4.2.10). Genes: pyrE (SAMN04488563_1494, A0A1H2I7G5)
  orotidine 5'-phosphate + diphosphate = orotate + 5-phospho-alpha-D-ribose 1-diphosphate [RHEA:10380]
Step 2 of 2: orotidine-5'-phosphate decarboxylase (EC 4.1.1.23). Genes: pyrF (SAMN04488563_3987, A0A1H2KLZ6)
  orotidine 5'-phosphate + H(+) = UMP + CO2 [RHEA:11596]
